Organism: Citrus clementina
Source: PlantRegMap (part 2 of 2)
Method: promoter scan with the factor's binding motif, no further support

Genes with the motif in their promoter, continued:
Ciclev10017390m.g, Ciclev10017406m.g, Ciclev10017414m.g, Ciclev10017418m.g, Ciclev10017441m.g, Ciclev10017455m.g, Ciclev10017466m.g, Ciclev10017475m.g, Ciclev10017477m.g, Ciclev10017487m.g, Ciclev10017491m.g, Ciclev10017493m.g, Ciclev10017512m.g, Ciclev10017513m.g, Ciclev10017527m.g, Ciclev10017534m.g, Ciclev10017536m.g, Ciclev10017539m.g, Ciclev10017565m.g, Ciclev10017567m.g, Ciclev10017569m.g, Ciclev10017632m.g, Ciclev10017652m.g, Ciclev10017671m.g, Ciclev10017676m.g,
Ciclev10017686m.g, Ciclev10017689m.g, Ciclev10017704m.g, Ciclev10017720m.g, Ciclev10017743m.g, Ciclev10017753m.g, Ciclev10017760m.g, Ciclev10017778m.g, Ciclev10017780m.g, Ciclev10017793m.g, Ciclev10017822m.g, Ciclev10017843m.g, Ciclev10017847m.g, Ciclev10017874m.g, Ciclev10017875m.g, Ciclev10017885m.g, Ciclev10017890m.g, Ciclev10017903m.g, Ciclev10017924m.g, Ciclev10017936m.g, Ciclev10017950m.g, Ciclev10017994m.g, Ciclev10018000m.g, Ciclev10018007m.g, Ciclev10018016m.g,
Ciclev10018018m.g, Ciclev10018026m.g, Ciclev10018029m.g, Ciclev10018033m.g, Ciclev10018036m.g, Ciclev10018038m.g, Ciclev10018041m.g, Ciclev10018071m.g, Ciclev10018115m.g, Ciclev10018117m.g, Ciclev10018123m.g, Ciclev10018129m.g, Ciclev10018137m.g, Ciclev10018172m.g, Ciclev10018181m.g, Ciclev10018182m.g, Ciclev10018187m.g, Ciclev10018189m.g, Ciclev10018232m.g, Ciclev10018233m.g, Ciclev10018257m.g, Ciclev10018259m.g, Ciclev10018268m.g, Ciclev10018315m.g, Ciclev10018318m.g,
Ciclev10018327m.g, Ciclev10018357m.g, Ciclev10018365m.g, Ciclev10018371m.g, Ciclev10018402m.g, Ciclev10018421m.g, Ciclev10018427m.g, Ciclev10018428m.g, Ciclev10018429m.g, Ciclev10018430m.g, Ciclev10018446m.g, Ciclev10018447m.g, Ciclev10018465m.g, Ciclev10018467m.g, Ciclev10018477m.g, Ciclev10018484m.g, Ciclev10018498m.g, Ciclev10018514m.g, Ciclev10018517m.g, Ciclev10018525m.g, Ciclev10018535m.g, Ciclev10018574m.g, Ciclev10018581m.g, Ciclev10018583m.g, Ciclev10018590m.g,
Ciclev10018592m.g, Ciclev10018617m.g, Ciclev10018622m.g, Ciclev10018677m.g, Ciclev10018681m.g, Ciclev10018683m.g, Ciclev10018689m.g, Ciclev10018690m.g, Ciclev10018691m.g, Ciclev10018707m.g, Ciclev10018715m.g, Ciclev10018718m.g, Ciclev10018739m.g, Ciclev10018741m.g, Ciclev10018749m.g, Ciclev10018750m.g, Ciclev10018757m.g, Ciclev10018759m.g, Ciclev10018788m.g, Ciclev10018803m.g, Ciclev10018858m.g, Ciclev10018876m.g, Ciclev10018885m.g, Ciclev10018934m.g, Ciclev10018941m.g,
Ciclev10018993m.g, Ciclev10019005m.g, Ciclev10019033m.g, Ciclev10019043m.g, Ciclev10019067m.g, Ciclev10019069m.g, Ciclev10019145m.g, Ciclev10019148m.g, Ciclev10019154m.g, Ciclev10019173m.g, Ciclev10019178m.g, Ciclev10019205m.g, Ciclev10019207m.g, Ciclev10019218m.g, Ciclev10019222m.g, Ciclev10019225m.g, Ciclev10019231m.g, Ciclev10019237m.g, Ciclev10019278m.g, Ciclev10019291m.g, Ciclev10019296m.g, Ciclev10019312m.g, Ciclev10019321m.g, Ciclev10019326m.g, Ciclev10019330m.g,
Ciclev10019351m.g, Ciclev10019361m.g, Ciclev10019365m.g, Ciclev10019374m.g, Ciclev10019376m.g, Ciclev10019387m.g, Ciclev10019400m.g, Ciclev10019437m.g, Ciclev10019457m.g, Ciclev10019470m.g, Ciclev10019513m.g, Ciclev10019527m.g, Ciclev10019534m.g, Ciclev10019537m.g, Ciclev10019541m.g, Ciclev10019555m.g, Ciclev10019565m.g, Ciclev10019658m.g, Ciclev10019666m.g, Ciclev10019673m.g, Ciclev10019677m.g, Ciclev10019710m.g, Ciclev10019728m.g, Ciclev10019752m.g, Ciclev10019760m.g,
Ciclev10019809m.g, Ciclev10019826m.g, Ciclev10019893m.g, Ciclev10019927m.g, Ciclev10019938m.g, Ciclev10019950m.g, Ciclev10019956m.g, Ciclev10020034m.g, Ciclev10020039m.g, Ciclev10020110m.g, Ciclev10020170m.g, Ciclev10020218m.g, Ciclev10020221m.g, Ciclev10020292m.g, Ciclev10020352m.g, Ciclev10020360m.g, Ciclev10020368m.g, Ciclev10020384m.g, Ciclev10020399m.g, Ciclev10020410m.g, Ciclev10020460m.g, Ciclev10020494m.g, Ciclev10020548m.g, Ciclev10020577m.g, Ciclev10020580m.g,
Ciclev10020581m.g, Ciclev10020600m.g, Ciclev10020622m.g, Ciclev10020631m.g, Ciclev10020691m.g, Ciclev10020702m.g, Ciclev10020704m.g, Ciclev10020714m.g, Ciclev10020717m.g, Ciclev10020743m.g, Ciclev10020772m.g, Ciclev10020776m.g, Ciclev10020804m.g, Ciclev10020816m.g, Ciclev10020819m.g, Ciclev10020845m.g, Ciclev10020852m.g, Ciclev10020855m.g, Ciclev10020863m.g, Ciclev10020868m.g, Ciclev10020900m.g, Ciclev10020902m.g, Ciclev10020923m.g, Ciclev10020944m.g, Ciclev10020949m.g,
Ciclev10020958m.g, Ciclev10020963m.g, Ciclev10021006m.g, Ciclev10021008m.g, Ciclev10021028m.g, Ciclev10021038m.g, Ciclev10021043m.g, Ciclev10021059m.g, Ciclev10021073m.g, Ciclev10021083m.g, Ciclev10021146m.g, Ciclev10021151m.g, Ciclev10021170m.g, Ciclev10021219m.g, Ciclev10021220m.g, Ciclev10021287m.g, Ciclev10021296m.g, Ciclev10021305m.g, Ciclev10021316m.g, Ciclev10021371m.g, Ciclev10021379m.g, Ciclev10021423m.g, Ciclev10021425m.g, Ciclev10021431m.g, Ciclev10021471m.g,
Ciclev10021518m.g, Ciclev10021550m.g, Ciclev10021605m.g, Ciclev10021681m.g, Ciclev10021683m.g, Ciclev10021689m.g, Ciclev10021713m.g, Ciclev10021728m.g, Ciclev10021732m.g, Ciclev10021734m.g, Ciclev10021778m.g, Ciclev10021843m.g, Ciclev10021861m.g, Ciclev10021874m.g, Ciclev10021887m.g, Ciclev10021940m.g, Ciclev10021946m.g, Ciclev10021960m.g, Ciclev10022039m.g, Ciclev10022042m.g, Ciclev10022057m.g, Ciclev10022066m.g, Ciclev10022068m.g, Ciclev10022084m.g, Ciclev10022085m.g,
Ciclev10022090m.g, Ciclev10022120m.g, Ciclev10022133m.g, Ciclev10022148m.g, Ciclev10022181m.g, Ciclev10022194m.g, Ciclev10022220m.g, Ciclev10022224m.g, Ciclev10022257m.g, Ciclev10022276m.g, Ciclev10022286m.g, Ciclev10022323m.g, Ciclev10022348m.g, Ciclev10022410m.g, Ciclev10022419m.g, Ciclev10022424m.g, Ciclev10022489m.g, Ciclev10022536m.g, Ciclev10022546m.g, Ciclev10022553m.g, Ciclev10022583m.g, Ciclev10022606m.g, Ciclev10022624m.g, Ciclev10022633m.g, Ciclev10022654m.g,
Ciclev10022675m.g, Ciclev10022685m.g, Ciclev10022730m.g, Ciclev10022731m.g, Ciclev10022762m.g, Ciclev10022774m.g, Ciclev10022789m.g, Ciclev10022803m.g, Ciclev10022810m.g, Ciclev10022819m.g, Ciclev10022889m.g, Ciclev10022924m.g, Ciclev10022988m.g, Ciclev10022990m.g, Ciclev10022991m.g, Ciclev10023005m.g, Ciclev10023026m.g, Ciclev10023034m.g, Ciclev10023045m.g, Ciclev10023113m.g, Ciclev10023123m.g, Ciclev10023159m.g, Ciclev10023167m.g, Ciclev10023191m.g, Ciclev10023194m.g,
Ciclev10023209m.g, Ciclev10023212m.g, Ciclev10023217m.g, Ciclev10023252m.g, Ciclev10023259m.g, Ciclev10023269m.g, Ciclev10023273m.g, Ciclev10023282m.g, Ciclev10023302m.g, Ciclev10023303m.g, Ciclev10023308m.g, Ciclev10023329m.g, Ciclev10023333m.g, Ciclev10023343m.g, Ciclev10023349m.g, Ciclev10023352m.g, Ciclev10023365m.g, Ciclev10023390m.g, Ciclev10023392m.g, Ciclev10023402m.g, Ciclev10023438m.g, Ciclev10023444m.g, Ciclev10023470m.g, Ciclev10023477m.g, Ciclev10023488m.g,
Ciclev10023501m.g, Ciclev10023518m.g, Ciclev10023525m.g, Ciclev10023536m.g, Ciclev10023537m.g, Ciclev10023541m.g, Ciclev10023544m.g, Ciclev10023546m.g, Ciclev10023567m.g, Ciclev10023570m.g, Ciclev10023582m.g, Ciclev10023583m.g, Ciclev10023596m.g, Ciclev10023597m.g, Ciclev10023598m.g, Ciclev10023605m.g, Ciclev10023610m.g, Ciclev10023623m.g, Ciclev10023659m.g, Ciclev10023682m.g, Ciclev10023688m.g, Ciclev10023689m.g, Ciclev10023693m.g, Ciclev10023699m.g, Ciclev10023701m.g,
Ciclev10023732m.g, Ciclev10023747m.g, Ciclev10023769m.g, Ciclev10023781m.g, Ciclev10023792m.g, Ciclev10023800m.g, Ciclev10023803m.g, Ciclev10023855m.g, Ciclev10023873m.g, Ciclev10023876m.g, Ciclev10023878m.g, Ciclev10023879m.g, Ciclev10023900m.g, Ciclev10023902m.g, Ciclev10023915m.g, Ciclev10023953m.g, Ciclev10023954m.g, Ciclev10023960m.g, Ciclev10023962m.g, Ciclev10023969m.g, Ciclev10023980m.g, Ciclev10024004m.g, Ciclev10024030m.g, Ciclev10024039m.g, Ciclev10024041m.g,
Ciclev10024060m.g, Ciclev10024062m.g, Ciclev10024079m.g, Ciclev10024080m.g, Ciclev10024101m.g, Ciclev10024113m.g, Ciclev10024114m.g, Ciclev10024122m.g, Ciclev10024145m.g, Ciclev10024146m.g, Ciclev10024181m.g, Ciclev10024187m.g, Ciclev10024192m.g, Ciclev10024215m.g, Ciclev10024227m.g, Ciclev10024259m.g, Ciclev10024270m.g, Ciclev10024273m.g, Ciclev10024277m.g, Ciclev10024283m.g, Ciclev10024290m.g, Ciclev10024312m.g, Ciclev10024314m.g, Ciclev10024355m.g, Ciclev10024365m.g,
Ciclev10024379m.g, Ciclev10024388m.g, Ciclev10024424m.g, Ciclev10024433m.g, Ciclev10024458m.g, Ciclev10024512m.g, Ciclev10024528m.g, Ciclev10024531m.g, Ciclev10024541m.g, Ciclev10024543m.g, Ciclev10024566m.g, Ciclev10024567m.g, Ciclev10024579m.g, Ciclev10024581m.g, Ciclev10024588m.g, Ciclev10024589m.g, Ciclev10024598m.g, Ciclev10024606m.g, Ciclev10024611m.g, Ciclev10024641m.g, Ciclev10024661m.g, Ciclev10024699m.g, Ciclev10024728m.g, Ciclev10024729m.g, Ciclev10024766m.g,
Ciclev10024767m.g, Ciclev10024773m.g, Ciclev10024786m.g, Ciclev10024796m.g, Ciclev10024822m.g, Ciclev10024839m.g, Ciclev10024840m.g, Ciclev10024845m.g, Ciclev10024873m.g, Ciclev10024937m.g, Ciclev10024939m.g, Ciclev10024947m.g, Ciclev10024968m.g, Ciclev10024982m.g, Ciclev10025016m.g, Ciclev10025018m.g, Ciclev10025057m.g, Ciclev10025093m.g, Ciclev10025103m.g, Ciclev10025108m.g, Ciclev10025109m.g, Ciclev10025114m.g, Ciclev10025134m.g, Ciclev10025148m.g, Ciclev10025152m.g,
Ciclev10025180m.g, Ciclev10025194m.g, Ciclev10025206m.g, Ciclev10025207m.g, Ciclev10025214m.g, Ciclev10025244m.g, Ciclev10025251m.g, Ciclev10025268m.g, Ciclev10025311m.g, Ciclev10025329m.g, Ciclev10025352m.g, Ciclev10025361m.g, Ciclev10025368m.g, Ciclev10025428m.g, Ciclev10025452m.g, Ciclev10025460m.g, Ciclev10025464m.g, Ciclev10025507m.g, Ciclev10025521m.g, Ciclev10025530m.g, Ciclev10025535m.g, Ciclev10025622m.g, Ciclev10025630m.g, Ciclev10025699m.g, Ciclev10025703m.g,
Ciclev10025715m.g, Ciclev10025762m.g, Ciclev10025771m.g, Ciclev10025787m.g, Ciclev10025792m.g, Ciclev10025842m.g, Ciclev10025865m.g, Ciclev10025866m.g, Ciclev10025882m.g, Ciclev10025894m.g, Ciclev10025914m.g, Ciclev10025915m.g, Ciclev10025943m.g, Ciclev10025952m.g, Ciclev10025967m.g, Ciclev10025979m.g, Ciclev10025986m.g, Ciclev10025991m.g, Ciclev10026020m.g, Ciclev10026090m.g, Ciclev10026152m.g, Ciclev10026199m.g, Ciclev10026218m.g, Ciclev10026228m.g, Ciclev10026243m.g,
Ciclev10026250m.g, Ciclev10026291m.g, Ciclev10026298m.g, Ciclev10026335m.g, Ciclev10026362m.g, Ciclev10026363m.g, Ciclev10026365m.g, Ciclev10026375m.g, Ciclev10026383m.g, Ciclev10026391m.g, Ciclev10026393m.g, Ciclev10026412m.g, Ciclev10026413m.g, Ciclev10026448m.g, Ciclev10026452m.g, Ciclev10026492m.g, Ciclev10026498m.g, Ciclev10026517m.g, Ciclev10026534m.g, Ciclev10026557m.g, Ciclev10026592m.g, Ciclev10026594m.g, Ciclev10026655m.g, Ciclev10026672m.g, Ciclev10026688m.g,
Ciclev10026691m.g, Ciclev10026767m.g, Ciclev10026788m.g, Ciclev10026799m.g, Ciclev10026801m.g, Ciclev10026826m.g, Ciclev10026829m.g, Ciclev10026841m.g, Ciclev10026849m.g, Ciclev10026868m.g, Ciclev10026900m.g, Ciclev10026925m.g, Ciclev10026963m.g, Ciclev10026979m.g, Ciclev10026994m.g, Ciclev10026997m.g, Ciclev10026999m.g, Ciclev10027000m.g, Ciclev10027007m.g, Ciclev10027019m.g, Ciclev10027020m.g, Ciclev10027042m.g, Ciclev10027077m.g, Ciclev10027088m.g, Ciclev10027100m.g,
Ciclev10027107m.g, Ciclev10027131m.g, Ciclev10027133m.g, Ciclev10027141m.g, Ciclev10027142m.g, Ciclev10027144m.g, Ciclev10027171m.g, Ciclev10027178m.g, Ciclev10027189m.g, Ciclev10027190m.g, Ciclev10027204m.g, Ciclev10027211m.g, Ciclev10027222m.g, Ciclev10027232m.g, Ciclev10027268m.g, Ciclev10027270m.g, Ciclev10027298m.g, Ciclev10027314m.g, Ciclev10027315m.g, Ciclev10027319m.g, Ciclev10027326m.g, Ciclev10027334m.g, Ciclev10027337m.g, Ciclev10027338m.g, Ciclev10027346m.g,
Ciclev10027379m.g, Ciclev10027390m.g, Ciclev10027439m.g, Ciclev10027445m.g, Ciclev10027466m.g, Ciclev10027474m.g, Ciclev10027479m.g, Ciclev10027483m.g, Ciclev10027498m.g, Ciclev10027508m.g, Ciclev10027538m.g, Ciclev10027543m.g, Ciclev10027557m.g, Ciclev10027565m.g, Ciclev10027574m.g, Ciclev10027601m.g, Ciclev10027603m.g, Ciclev10027613m.g, Ciclev10027679m.g, Ciclev10027680m.g, Ciclev10027695m.g, Ciclev10027698m.g, Ciclev10027715m.g, Ciclev10027716m.g, Ciclev10027721m.g,
Ciclev10027728m.g, Ciclev10027740m.g, Ciclev10027742m.g, Ciclev10027752m.g, Ciclev10027755m.g, Ciclev10027760m.g, Ciclev10027763m.g, Ciclev10027776m.g, Ciclev10027794m.g, Ciclev10027835m.g, Ciclev10027836m.g, Ciclev10027871m.g, Ciclev10027912m.g, Ciclev10027913m.g, Ciclev10027934m.g, Ciclev10027961m.g, Ciclev10027979m.g, Ciclev10028023m.g, Ciclev10028039m.g, Ciclev10028041m.g, Ciclev10028046m.g, Ciclev10028055m.g, Ciclev10028076m.g, Ciclev10028078m.g, Ciclev10028101m.g,
Ciclev10028103m.g, Ciclev10028114m.g, Ciclev10028120m.g, Ciclev10028125m.g, Ciclev10028129m.g, Ciclev10028138m.g, Ciclev10028168m.g, Ciclev10028171m.g, Ciclev10028177m.g, Ciclev10028187m.g, Ciclev10028233m.g, Ciclev10028241m.g, Ciclev10028255m.g, Ciclev10028264m.g, Ciclev10028266m.g, Ciclev10028301m.g, Ciclev10028302m.g, Ciclev10028378m.g, Ciclev10028404m.g, Ciclev10028419m.g, Ciclev10028428m.g, Ciclev10028449m.g, Ciclev10028481m.g, Ciclev10028501m.g, Ciclev10028503m.g,
Ciclev10028545m.g, Ciclev10028557m.g, Ciclev10028564m.g, Ciclev10028571m.g, Ciclev10028582m.g, Ciclev10028601m.g, Ciclev10028618m.g, Ciclev10028634m.g, Ciclev10028658m.g, Ciclev10028667m.g, Ciclev10028683m.g, Ciclev10028752m.g, Ciclev10028756m.g, Ciclev10028796m.g, Ciclev10028818m.g, Ciclev10028824m.g, Ciclev10028828m.g, Ciclev10028843m.g, Ciclev10028851m.g, Ciclev10028858m.g, Ciclev10028864m.g, Ciclev10028887m.g, Ciclev10028912m.g, Ciclev10028917m.g, Ciclev10028941m.g,
Ciclev10028947m.g, Ciclev10029031m.g, Ciclev10029040m.g, Ciclev10029051m.g, Ciclev10029065m.g, Ciclev10029087m.g, Ciclev10029094m.g, Ciclev10029109m.g, Ciclev10029114m.g, Ciclev10029147m.g, Ciclev10029202m.g, Ciclev10029205m.g, Ciclev10029241m.g, Ciclev10029263m.g, Ciclev10029287m.g, Ciclev10029299m.g, Ciclev10029310m.g, Ciclev10029360m.g, Ciclev10029362m.g, Ciclev10029379m.g, Ciclev10029386m.g, Ciclev10029394m.g, Ciclev10029456m.g, Ciclev10029478m.g, Ciclev10029482m.g,
Ciclev10029499m.g, Ciclev10029520m.g, Ciclev10029531m.g, Ciclev10029564m.g, Ciclev10029566m.g, Ciclev10029606m.g, Ciclev10029652m.g, Ciclev10029658m.g, Ciclev10029663m.g, Ciclev10029697m.g, Ciclev10029698m.g, Ciclev10029707m.g, Ciclev10029783m.g, Ciclev10029803m.g, Ciclev10029815m.g, Ciclev10029866m.g, Ciclev10029878m.g, Ciclev10029914m.g, Ciclev10029917m.g, Ciclev10029918m.g, Ciclev10029922m.g, Ciclev10029926m.g, Ciclev10029936m.g, Ciclev10029946m.g, Ciclev10029953m.g,
Ciclev10029962m.g, Ciclev10029967m.g, Ciclev10029972m.g, Ciclev10029986m.g, Ciclev10029992m.g, Ciclev10029994m.g, Ciclev10029999m.g, Ciclev10030002m.g, Ciclev10030013m.g, Ciclev10030020m.g, Ciclev10030031m.g, Ciclev10030081m.g, Ciclev10030088m.g, Ciclev10030098m.g, Ciclev10030108m.g, Ciclev10030111m.g, Ciclev10030132m.g, Ciclev10030160m.g, Ciclev10030173m.g, Ciclev10030179m.g, Ciclev10030187m.g, Ciclev10030188m.g, Ciclev10030196m.g, Ciclev10030218m.g, Ciclev10030245m.g,
Ciclev10030254m.g, Ciclev10030279m.g, Ciclev10030288m.g, Ciclev10030297m.g, Ciclev10030299m.g, Ciclev10030308m.g, Ciclev10030324m.g, Ciclev10030325m.g, Ciclev10030341m.g, Ciclev10030362m.g, Ciclev10030370m.g, Ciclev10030395m.g, Ciclev10030402m.g, Ciclev10030411m.g, Ciclev10030432m.g, Ciclev10030437m.g, Ciclev10030453m.g, Ciclev10030460m.g, Ciclev10030461m.g, Ciclev10030465m.g, Ciclev10030472m.g, Ciclev10030504m.g, Ciclev10030519m.g, Ciclev10030523m.g, Ciclev10030528m.g,
Ciclev10030542m.g, Ciclev10030554m.g, Ciclev10030560m.g, Ciclev10030570m.g, Ciclev10030571m.g, Ciclev10030581m.g, Ciclev10030601m.g, Ciclev10030606m.g, Ciclev10030610m.g, Ciclev10030619m.g, Ciclev10030639m.g, Ciclev10030655m.g, Ciclev10030662m.g, Ciclev10030667m.g, Ciclev10030681m.g, Ciclev10030684m.g, Ciclev10030686m.g, Ciclev10030695m.g, Ciclev10030700m.g, Ciclev10030726m.g, Ciclev10030736m.g, Ciclev10030744m.g, Ciclev10030755m.g, Ciclev10030770m.g, Ciclev10030782m.g,
Ciclev10030787m.g, Ciclev10030817m.g, Ciclev10030820m.g, Ciclev10030824m.g, Ciclev10030877m.g, Ciclev10030882m.g, Ciclev10030885m.g, Ciclev10030886m.g, Ciclev10030907m.g, Ciclev10030914m.g, Ciclev10030927m.g, Ciclev10030938m.g, Ciclev10030945m.g, Ciclev10030948m.g, Ciclev10031007m.g, Ciclev10031011m.g, Ciclev10031026m.g, Ciclev10031032m.g, Ciclev10031049m.g, Ciclev10031076m.g, Ciclev10031077m.g, Ciclev10031081m.g, Ciclev10031090m.g, Ciclev10031099m.g, Ciclev10031113m.g,
Ciclev10031122m.g, Ciclev10031130m.g, Ciclev10031140m.g, Ciclev10031182m.g, Ciclev10031189m.g, Ciclev10031192m.g, Ciclev10031237m.g, Ciclev10031264m.g, Ciclev10031267m.g, Ciclev10031320m.g, Ciclev10031340m.g, Ciclev10031369m.g, Ciclev10031390m.g, Ciclev10031476m.g, Ciclev10031487m.g, Ciclev10031508m.g, Ciclev10031521m.g, Ciclev10031531m.g, Ciclev10031551m.g, Ciclev10031572m.g, Ciclev10031573m.g, Ciclev10031587m.g, Ciclev10031651m.g, Ciclev10031677m.g, Ciclev10031678m.g,
Ciclev10031727m.g, Ciclev10031737m.g, Ciclev10031750m.g, Ciclev10031756m.g, Ciclev10031819m.g, Ciclev10031826m.g, Ciclev10031856m.g, Ciclev10031881m.g, Ciclev10031888m.g, Ciclev10031922m.g, Ciclev10031963m.g, Ciclev10031969m.g, Ciclev10031975m.g, Ciclev10031990m.g, Ciclev10031994m.g, Ciclev10031999m.g, Ciclev10032020m.g, Ciclev10032055m.g, Ciclev10032065m.g, Ciclev10032114m.g, Ciclev10032127m.g, Ciclev10032130m.g, Ciclev10032152m.g, Ciclev10032237m.g, Ciclev10032238m.g,
Ciclev10032245m.g, Ciclev10032268m.g, Ciclev10032274m.g, Ciclev10032288m.g, Ciclev10032302m.g, Ciclev10032367m.g, Ciclev10032389m.g, Ciclev10032391m.g, Ciclev10032404m.g, Ciclev10032441m.g, Ciclev10032468m.g, Ciclev10032474m.g, Ciclev10032490m.g, Ciclev10032496m.g, Ciclev10032506m.g, Ciclev10032507m.g, Ciclev10032558m.g, Ciclev10032594m.g, Ciclev10032613m.g, Ciclev10032618m.g, Ciclev10032637m.g, Ciclev10032684m.g, Ciclev10032694m.g, Ciclev10032696m.g, Ciclev10032703m.g,
Ciclev10032706m.g, Ciclev10032797m.g, Ciclev10032804m.g, Ciclev10032827m.g, Ciclev10032828m.g, Ciclev10032834m.g, Ciclev10032836m.g, Ciclev10032901m.g, Ciclev10032949m.g, Ciclev10032971m.g, Ciclev10032998m.g, Ciclev10033000m.g, Ciclev10033025m.g, Ciclev10033072m.g, Ciclev10033102m.g, Ciclev10033106m.g, Ciclev10033128m.g, Ciclev10033148m.g, Ciclev10033156m.g, Ciclev10033157m.g, Ciclev10033182m.g, Ciclev10033196m.g, Ciclev10033206m.g, Ciclev10033216m.g, Ciclev10033220m.g,
Ciclev10033241m.g, Ciclev10033258m.g, Ciclev10033260m.g, Ciclev10033310m.g, Ciclev10033314m.g, Ciclev10033324m.g, Ciclev10033328m.g, Ciclev10033338m.g, Ciclev10033364m.g, Ciclev10033369m.g, Ciclev10033398m.g, Ciclev10033443m.g, Ciclev10033475m.g, Ciclev10033479m.g, Ciclev10033480m.g, Ciclev10033481m.g, Ciclev10033490m.g, Ciclev10033500m.g, Ciclev10033505m.g, Ciclev10033520m.g, Ciclev10033539m.g, Ciclev10033559m.g, Ciclev10033572m.g, Ciclev10033600m.g, Ciclev10033608m.g,
Ciclev10033612m.g, Ciclev10033622m.g, Ciclev10033629m.g, Ciclev10033637m.g, Ciclev10033638m.g, Ciclev10033652m.g, Ciclev10033673m.g, Ciclev10033674m.g, Ciclev10033688m.g, Ciclev10033694m.g, Ciclev10033708m.g, Ciclev10033709m.g, Ciclev10033713m.g, Ciclev10033725m.g, Ciclev10033726m.g, Ciclev10033731m.g, Ciclev10033760m.g, Ciclev10033772m.g, Ciclev10033778m.g, Ciclev10033801m.g, Ciclev10033809m.g, Ciclev10033811m.g, Ciclev10033813m.g, Ciclev10033818m.g, Ciclev10033847m.g,
Ciclev10033869m.g, Ciclev10033870m.g, Ciclev10033882m.g, Ciclev10033887m.g, Ciclev10033896m.g, Ciclev10033899m.g, Ciclev10033902m.g, Ciclev10033910m.g, Ciclev10033911m.g, Ciclev10033917m.g, Ciclev10033918m.g, Ciclev10033938m.g, Ciclev10033943m.g, Ciclev10033956m.g, Ciclev10033974m.g, Ciclev10033998m.g

Regulon: Ciclev10009593m.g targets
